One subsystem of 228230.4 (emmamglass/ProbioticsAndWomensHealth), a genome-scale metabolic model of Mycolicibacterium canariasense: 15 reactions and 43 genes.
The model file names no subsystems; reactions are grouped by the subsystem or pathway that their identifiers have in BiGG, VMH, KEGG or MetaCyc, so a group may be only a fragment of its pathway.
Identifiers like aji:C0Z10_10315 are KEGG genes, often of other species, which seem to stand in for this genome's matching genes.

reaction | equation | compartment | EC | gene rule | PMID
5,10-methylenetetrahydromethanopterin:glycine hydroxymethyltransferase | H4MPT + L-Serine <-> H2O + Glycine + 5,10-Methylenetetrahydromethanopterin | cytosol | 2.1.2.-, 2.1.2.1 | aji:C0Z10_10315 or myn:MyAD_21065 | -
5,10-Methylenetetrahydromethanopterin:coenzyme-F420 oxidoreductase | Reduced coenzyme F420 + 5,10-Methylenetetrahydromethanopterin <-> Coenzyme F420 + 5-Methyl-H4MPT + H+ | cytosol | 1.5.98.2, 1.5.99.11 | mye:AB431_15950 or mit:OCO_39800 or mll:B1R94_16695 or barc:AOA65_0782 or metz:METMT2_1536 or hru:Halru_2719 or hah:Halar_1772 or mit:OCO_13230 or myn:MyAD_02965 or amyy:YIM_15240 or tcu:Tcur_0507 or gru:GCWB2_11310 or mvq:MYVA_2357 or cceu:CBR64_10955 or mpy:Mpsy_2035 or rfs:C1I64_01265 or fal:FRAAL4875 or mig:Metig_1293 or rtn:A6122_0692 | -
Fructose-Bisphosphate Aldolase, Putative | Glyceraldehyde3-phosphate + Glycerone-phosphate <-> D-fructose-1,6-bisphosphate | cytosol | 4.1.2.13 | mgro:FZ046_08960 or mgo:AFA91_09545 | -
Fructose-1,6-Bisphosphatase, Putative / D-Fructose-1,6-Bisphosphate 1-Phosphohydrolase, Putative / Fbpase, Putative | H2O + D-fructose-1,6-bisphosphate <-> Phosphate + D-fructose-6-phosphate | cytosol | 3.1.3.11 | mll:B1R94_06350 | -
Phosphofructokinase | ATP + D-fructose-6-phosphate <-> ADP + H+ + D-fructose-1,6-bisphosphate | cytosol | 2.7.1.11 | myv:G155_11355 or mgi:Mflv_4987 | -
GTP:2-phospho-L-lactate guanylyltransferase | (2S)-2-(phosphonatooxy)propanoate + GTP <-> lactyl-(2)-diphospho-(5')-guanosine + PPi | cytosol | 2.7.7.68 | myn:MyAD_10515 | -
(2S)-Lactyl-2-Diphospho-5'-Guanosine:7,8-Didemethyl-8-Hydroxy-5-Deazariboflavin Lactylphosphotransferase | 7,8-didemethyl-8-hydroxy-5-deazariboflavin + lactyl-(2)-diphospho-(5')-guanosine -> 10-[(2S,3S,4R)-5-{[(1S)-1-carboxylatoethyl phosphonato]oxy}-2,3,4-trihydroxypentyl]-8-hydroxy- 2,4-dioxo-2H,3H,4H,10H-pyrimido[4,5-b]quinolin-3-ide + H+ + GMP | cytosol | 2.7.8.28 | myn:MyAD_08280 | -
L-glutamate:coenzyme F420-0 ligase (GDP-forming) | L-Glutamate + GTP + 10-[(2S,3S,4R)-5-{[(1S)-1-carboxylatoethyl phosphonato]oxy}-2,3,4-trihydroxypentyl]-8-hydroxy- 2,4-dioxo-2H,3H,4H,10H-pyrimido[4,5-b]quinolin-3-ide -> Coenzyme F420-1 + Phosphate + GDP + H+ | cytosol | 6.3.2.31 | myn:MyAD_08275 or rxy:Rxyl_0973 | -
L-glutamate:coenzyme F420-1 ligase (GDP-forming) | Coenzyme F420-1 + L-Glutamate + GTP -> Phosphate + GDP + H+ + Coenzyme F420 | cytosol | 6.3.2.34 | myn:MyAD_08275 or rxy:Rxyl_0973 | -
Methylamine:L-glutamate N-methyltransferase | L-Glutamate + Methanamine <-> N-Methyl-L-glutamate + NH3 | cytosol | 2.1.1.21 | msm:MSMEG_6262 or msm:MSMEG_6261 or myv:G155_27905 | -
Coenzyme B:coenzyme M:methanophenazine oxidoreductase | CoM-S-S-CoB + Dihydromethanophenazine <-> HTP + Methanophenazine + CoM | cytosol | 1.8.98.1 | nsd:BST91_05265 | -
S-(Hydroxymethyl)Glutathione Synthase | GSH + Formaldehyde <-> S-(Hydroxymethyl)glutathione | cytosol | 4.4.1.22 | mamo:A6B35_25035 | -
RXN-2962 | S-(Hydroxymethyl)glutathione + NAD <-> S-Formylglutathione + NADH + H+ | cytosol | 1.-.-.-, 1.1.1.284 | myn:MyAD_01480 or myv:G155_05085 or msm:MSMEG_6616 or msm:MSMEG_1138 or bts:Btus_1061 or mhas:MHAS_03650 | -
4-hydroxyphenylpyruvate:5-amino-6-(D-ribitylamino)uracil 4-hydroxybenzyltransferase | H2O + 2 S-Adenosyl-L-methionine + p-hydroxyphenylpyruvate + 4--1-D-Ribitylamino-5-aminouracil -> 2 5'-Deoxyadenosine + NH3 + 2 L-Methionine + 3 H+ + Oxalate + 7,8-didemethyl-8-hydroxy-5-deazariboflavin | cytosol | 2.5.1.77 | mdx:BTO20_08855 | -
Formate dehydrogenase (NADP+) | NADP + Formate -> NADPH + CO2 | cytosol | 1.17.1.10, 1.2.1.43 | dgi:Desgi_3847 | -

Subsystem: Methane metabolism